# Chromatin organisation > DNA methylation > RNA-directed DNA methylation (RdDM) pathway > downstream SUVH-DNAJ methylation reader complex > methylated DNA binding component SUVH1/3

Organism: Setaria italica
Source: MapMan bin assignment (PLAZA 5.0)

Genes assigned to this bin (6):
- Seita.2G084500
- Seita.3G196800
- Seita.4G093300
- Seita.5G355100
- Seita.7G309900
- Seita.8G004300

Identifier: 12.5.1.16.1
Parent bin: Chromatin organisation > DNA methylation > RNA-directed DNA methylation (RdDM) pathway > downstream SUVH-DNAJ methylation reader complex
